Lysine metabolism in Xenorhabdus cabanillasii JM26
Subsystem of EMBL GEMs Xenorhabdus cabanillasii JM26, a genome-scale metabolic model of Xenorhabdus cabanillasii JM26. It holds 8 reactions and 6 genes.
The model file names no subsystems; reactions are grouped by the subsystem or pathway that their identifiers have in BiGG, VMH, KEGG or MetaCyc, so a group may be only a fragment of its pathway.

1. D Lysine2 oxoglutarate aminotransferase (DLYSOXGAT)
   2-Oxoglutarate + D-Lysine <-> D-Glutamate + 6-Amino-2-oxohexanoate  (cytosol)
   Genes: WP_038264120.1

2. D Lysinepyruvate aminotransferase (DLYSPYRAT)
   Pyruvate + D-Lysine <-> D-Alanine + 6-Amino-2-oxohexanoate  (cytosol)
   Genes: WP_038264120.1

3. Lysine oxygenase (LYSMO), EC 1.13.12.2
   L-Lysine + O2 -> CO2 + H+ + H2O + 5-Aminopentanamide  (cytosol)

4. APENTAMAH, EC 3.5.1.30
   H2O + 5-Aminopentanamide -> 5-Aminopentanoate + Ammonia  (cytosol)
   Genes: WP_038264826.1

5. 5-aminopentanoate:2-oxoglutarate aminotransferase (APTNAT), EC 2.6.1.48
   2-Oxoglutarate + 5-Aminopentanoate <-> L-Glutamate + 5-Oxopentanoate  (cytosol)
   Genes: WP_038262461.1

6. Glutarate-semialdehyde:NAD+ oxidoreductase (OXPTNDH), EC 1.2.1.20
   H2O + Nicotinamide adenine dinucleotide + 5-Oxopentanoate -> 2 H+ + Nicotinamide adenine dinucleotide - reduced + Glutarate  (cytosol)
   Genes: WP_038261975.1 or WP_084766385.1

7. Glutaryl-CoA synthetase (GLCOAS), EC 6.2.1.6
   ATP + Coenzyme A + Glutarate -> ADP + Phosphate + Glutaryl-CoA  (cytosol)
   Genes: WP_038263167.1

8. Glutaryl-CoA dehydrogenase (citosol) (GLUTCOADHc), EC 1.3.99.7
   Flavin adenine dinucleotide oxidized + H+ + Glutaryl-CoA -> Crotonoyl-CoA + CO2 + Flavin adenine dinucleotide reduced  (cytosol)